L-proline degradation into L-glutamate in Syphacia muris

Class: Amino-acid degradation. Proteins placed by automatic annotation (unreviewed entries).

Sub-pathway: L-glutamate from L-proline
Step 2 of 2: L-glutamate gamma-semialdehyde dehydrogenase (EC 1.2.1.88). Genes: A0A0N5AWL2
  L-glutamate 5-semialdehyde + NAD(+) + H2O = L-glutamate + NADH + 2 H(+) [RHEA:30235]
